A KEGG organism pathway
Organism: Planctellipticum variicoloris (Prokaryotes > Bacteria > Planctomycetota > Planctellipticum)
Projected from a reference pathway through KEGG orthologs, so not all of it need apply to this organism.

Reaction sequence 1
1) D-Glucose 1-phosphate => ADP-glucose. ATP + D-Glucose 1-phosphate <=> Diphosphate + ADP-glucose (R00948, EC 2.7.7.27). Catalysed by glucose-1-phosphate adenylyltransferase: SH412_001753, glgC (SH412_001845).
2) ADP-glucose => Amylose. ADP-glucose + Amylose <=> ADP + Amylose (R02421, EC 2.4.1.21). Catalysed by starch synthase: glgA (SH412_001511).
3) Amylose <=> Starch (R02110, EC 2.4.1.18). Catalysed by 1,4-alpha-glucan branching enzyme: glgB (SH412_003349), SH412_005348.
4) Starch => Maltodextrin. Starch + n H2O <=> (n+1) Maltodextrin (R11261, EC 3.2.1.68). Catalysed by isoamylase: glgX (SH412_003240), SH412_003726, glgX (SH412_004008), glgX (SH412_004592).
5) Maltodextrin <=> 1-alpha-D-[(1->4)-alpha-D-Glucosyl](n-1)-alpha-D-glucopyranoside (R01824, EC 5.4.99.15). Catalysed by (1->4)-alpha-D-glucan 1-alpha-D-glucosylmutase: treY (SH412_003388).
6) 1-alpha-D-[(1->4)-alpha-D-Glucosyl](n-1)-alpha-D-glucopyranoside => alpha,alpha-Trehalose. 1-alpha-D-[(1->4)-alpha-D-Glucosyl](n-1)-alpha-D-glucopyranoside + H2O <=> alpha,alpha-Trehalose + Maltodextrin (R11256, EC 3.2.1.141). Catalysed by maltooligosyltrehalose trehalohydrolase: treZ (SH412_003387).

Reaction sequence 2
1) Starch => D-Glucose 1-phosphate. Starch + Orthophosphate <=> Amylose + D-Glucose 1-phosphate (R02111, EC 2.4.1.1). Catalysed by glycogen phosphorylase: glgP (SH412_000081); 4-alpha-glucanotransferase: malQ (SH412_001496); 4-alpha-glucanotransferase: SH412_001472.
2) D-Glucose 1-phosphate <=> D-Glucose 6-phosphate (R08639, EC 5.4.2.2). Catalysed by phosphoglucomutase: SH412_001564, pgm (SH412_001733); phosphomannomutase / phosphoglucomutase: SH412_004659.

Further reactions
- D-Glucose => D-Glucose 6-phosphate. ATP + D-Glucose <=> ADP + D-Glucose 6-phosphate (R00299, EC 2.7.1.2). Catalysed by glucokinase: SH412_000005, SH412_005491.
- D-Glucose 6-phosphate <=> D-Fructose 6-phosphate (R00771, EC 5.3.1.9). Catalysed by glucose-6-phosphate isomerase: SH412_005396.
- Starch <=> Dextrin + Maltose (R02112, EC 3.2.1.1). Catalysed by maltose alpha-D-glucosyltransferase / alpha-amylase: treS (SH412_001732).
- Maltose <=> alpha,alpha-Trehalose (R01557, EC 5.4.99.16). Catalysed by maltose alpha-D-glucosyltransferase / alpha-amylase: treS.
- Maltose => D-Glucose + Amylose. Amylose + n D-Glucose <=> n Maltose (R05196, EC 2.4.1.25). Catalysed by 4-alpha-glucanotransferase: malQ; 4-alpha-glucanotransferase: SH412_001472.
- Maltodextrin => Maltose. Maltodextrin + H2O <=> Maltose (R11262, EC 3.2.1.1). Catalysed by maltose alpha-D-glucosyltransferase / alpha-amylase: treS.
- D-Fructose => D-Fructose 6-phosphate. ATP + D-Fructose <=> ADP + D-Fructose 6-phosphate (R00760, EC 2.7.1.4). Catalysed by fructokinase: SH412_004652.

This pathway is Starch and sucrose metabolism - Planctellipticum variicoloris.
KEGG pathway pvar00500
Class: Metabolism > Carbohydrate metabolism

Modules complete in this genome
- Trehalose biosynthesis, D-glucose-1P => trehalose (M00565)
- Glycogen biosynthesis, glucose-1P => glycogen/starch (M00854)
